Rubisco shunt

Organism: Miscanthus sinensis
Source: MsinensisCyc enzyme list, placed on PMN pathways by enzyme name (computationally predicted pathway/genome database)

Steps:
1. β-D-fructofuranose 6-phosphate + D-glyceraldehyde 3-phosphate <=> D-erythrose 4-phosphate + D-xylulose 5-phosphate (EC 2.2.1.1; 2TRANSKETO-RXN)
   enzyme: transketolase, encoded by Misin11G031500, Misin12G038700, Misin19G022700, Misin01G242500, Misin17G073700, Misin17G073800, Misin17G076800, Misin16G069300, Misin18G024300, Misin18G049100
2. β-D-fructofuranose 6-phosphate + D-erythrose 4-phosphate <=> D-sedoheptulose 7-phosphate + D-glyceraldehyde 3-phosphate (EC 2.2.1.2; TRANSALDOL-RXN)
   enzyme: transaldolase, encoded by Misin07G511100, Misin05G406500, Misin13G025900, Misin13G025800, Misin07G170000, Misin06G373500
3. D-sedoheptulose 7-phosphate + D-glyceraldehyde 3-phosphate <=> D-ribose 5-phosphate + D-xylulose 5-phosphate (EC 2.2.1.1; 1TRANSKETO-RXN)
   enzyme: transketolase, encoded by Misin11G031500, Misin12G038700, Misin19G022700, Misin01G242500, Misin17G073700, Misin17G073800, Misin17G076800, Misin16G069300, Misin18G024300, Misin18G049100
4. D-ribose 5-phosphate <=> D-ribulose 5-phosphate (EC 5.3.1.6; RIB5PISOM-RXN)
   enzyme: ribose-5-phosphate isomerase, encoded by Misin15G144400, Misin05G165600, Misin02G046300, Misin04G050500, Misin01G075400, MisinT249000
5. D-xylulose 5-phosphate <=> D-ribulose 5-phosphate (EC 5.1.3.1; RIBULP3EPIM-RXN)
   enzyme: ribulose-phosphate 3-epimerase, encoded by Misin02G462200, Misin04G239900, Misin01G470500, Misin03G216500
   follows step 3
6. D-ribulose 5-phosphate + ATP => H+ + D-ribulose-1,5-bisphosphate + ADP (EC 2.7.1.19; PHOSPHORIBULOKINASE-RXN)
   enzyme: phosphoribulokinase, encoded by Misin12G220900, Misin08G250000, Misin11G178200, Misin07G454200
   follows step 4
7. D-ribulose-1,5-bisphosphate + CO2 + H2O => 2 3-phospho-D-glycerate + 2 H+ (EC 4.1.1.39; RIBULOSE-BISPHOSPHATE-CARBOXYLASE-RXN)
   enzyme: ribulose bisphosphate carboxylase, encoded by Misin11G018200, Misin07G041500, Misin16G230000, Misin18G154300, Misin07G141100, Misin08G042000, Misin05G074500, Misin15G015000, MisinT337900, MisinT338700, Misin13G056500, Misin10G028000, Misin09G040400, Misin07G486000, Misin11G018300
8. 3-phospho-D-glycerate <=> 2-phospho-D-glycerate (EC 5.4.2.12; 3PGAREARR-RXN)
   enzyme: 2,3-bisphosphoglycerate-independent phosphoglycerate mutase, encoded by Misin15G125900, Misin07G512800, Misin05G311100, Misin01G365200, Misin02G341300, Misin06G302800
9. 2-phospho-D-glycerate <=> phosphoenolpyruvate + H2O (EC 4.2.1.11; 2PGADEHYDRAT-RXN)
   enzyme: enolase, encoded by Misin18G026500, Misin15G101000, Misin04G174100, Misin19G025000, Misin01G404700, Misin01G405000, Misin14G083200, Misin03G155400, Misin18G194200
   follows step 7
10. H+ + phosphoenolpyruvate + ADP => pyruvate + ATP (EC 2.7.1.40; PEPDEPHOS-RXN)
   enzyme: pyruvate kinase, encoded by Misin06G111400, MisinT194700, Misin15G041900, Misin05G227900, Misin02G033800, Misin05G128600, Misin02G357900, Misin02G126900, Misin12G275300, Misin01G128900, Misin01G273200, Misin04G055500, Misin02G265400, Misin03G046100, Misin10G082300, Misin01G368300, Misin14G040400, Misin01G050000, Misin10G082600, Misin10G019300, Misin06G200500, Misin09G021900, Misin09G059500
   follows step 7

Genes (83): Misin11G031500, Misin12G038700, Misin19G022700, Misin01G242500, Misin17G073700, Misin17G073800, Misin17G076800, Misin16G069300, Misin18G024300, Misin18G049100, Misin07G511100, Misin05G406500, Misin13G025900, Misin13G025800, Misin07G170000, Misin06G373500, Misin15G144400, Misin05G165600, Misin02G046300, Misin04G050500, Misin01G075400, MisinT249000, Misin02G462200, Misin04G239900, Misin01G470500, Misin03G216500, Misin12G220900, Misin08G250000, Misin11G178200, Misin07G454200, Misin11G018200, Misin07G041500, Misin16G230000, Misin18G154300, Misin07G141100, Misin08G042000, Misin05G074500, Misin15G015000, MisinT337900, MisinT338700, Misin13G056500, Misin10G028000, Misin09G040400, Misin07G486000, Misin11G018300, Misin15G125900, Misin07G512800, Misin05G311100, Misin01G365200, Misin02G341300, Misin06G302800, Misin18G026500, Misin15G101000, Misin04G174100, Misin19G025000, Misin01G404700, Misin01G405000, Misin14G083200, Misin03G155400, Misin18G194200, Misin06G111400, MisinT194700, Misin15G041900, Misin05G227900, Misin02G033800, Misin05G128600, Misin02G357900, Misin02G126900, Misin12G275300, Misin01G128900, Misin01G273200, Misin04G055500, Misin02G265400, Misin03G046100, Misin10G082300, Misin01G368300, Misin14G040400, Misin01G050000, Misin10G082600, Misin10G019300, Misin06G200500, Misin09G021900, Misin09G059500

Identifier: PWY-5723
Pathway class: Generation of Precursor Metabolites and Energy
Linked pathways: pyruvate -> pyruvate decarboxylation to acetyl CoA
Evidence in the reference record: computational

Summary (from the reference record of this pathway):
Oil is a major carbon reserve in most plant seeds. Conversion of carbohydrates to oil is generally achieved by glycolysis I (from glucose 6-phosphate) and glycolysis IV (plant cytosol). Pyruvate, the end product of glycolysis, is further decarboxylated to acetyl-CoA, the precursor for fatty acid and oil biosynthesis. However, in the process, one-third of carbon is lost as CO2. An elegant experiment recently reported by Schwender et. al.[PMID 15592419], illustrated the existence of a Rubisco shunt. Comparing to glycolysis, the Rubisco shunt results in an increase of carbon conversion efficiency, yielding 20% more acetyl-CoA with 40% less carbon loss. They further showed that in oilseed rape, the Rubisco shunt is responsible for the production of 37% -75% of phosphoglycerate in the developing embryo. There are three stages in the Rubisco shunt. Stage I is composed of the non-oxidative pentose phosphate pathway (in reverse direction of what is shown in pentose phosphate pathway (non-oxidative branch)), where a series re-arrangement of carbon skeleton converts the six-carbon sugar fructose-6-phosphate to the five-carbon sugar ribulose-5-phosphate. Ribulose-5-phosphate is further converted to ribulose-1,5-bisphosphate. The net change is: 5 fructose-6-phosphate = 6 ribulose-1,5-bisphosphate Stage II is catalyzed by the carboxylase activity of Rubisco, which fixes one molecule CO2 with one molecule ribulose-1,5-bisphosphate yielding two molecules three-carbon phosphoglycerate. The net change is: 6 ribulose-1,5-bisphosphate + 6 CO2 = 12 phosphoglycerate In stage III, phosphoglycerate is converted to pyruvate via the later steps of glycolysis. Pyruvate is further metabolized to acetyl-CoA which fuels fatty acid biosynthesis (fatty acid biosynthesis initiation I and seed oil (diacylglycerol and triacylglycerol biosynthesis) accumulation. The net change is: 12 phosphoglycerate = 12 acetyl-CoA + 12 CO2 Overall, the net carbon stoichiometry via Rubisco shunt is: 5 fructose-6-phosphate = 12 acetyl-CoA + 6 CO2 Comparing to glycolysis: 5 fructose-6-phosphate = 10 acetyl-CoA + 10 CO2 Thus Rubisco shunt allows the conversion of carbohydrate into 20% more acetyl-CoA than glycolysis, and has 40% less carbon loss as CO2. Note that there is no active Calvin-Benson-Bassham cycle following the Rubisco step in developing seeds. This allows the continuation of Rubisco shunt to stage III. The whole pathway is located in the plastid.
